Apoptosis - multiple species - Bos mutus (wild yak)
KEGG pathway bom04215
Organism: Bos mutus (wild yak) (Eukaryotes > Animals > Mammals > Artiodactyla)
The steps and any description are KEGG's general ones. This genome's genes are matched to them by orthology.
Class: Cellular Processes > Cell growth and death

Apoptosis is an evolutionarily conserved process used by multicellular organisms to developmentally regulate cell number or to eliminate cells that are potentially detrimental to the organism. The major players are caspases, caspase inhibitors, members of the Bcl-2 family of pro- and anti-apoptotic proteins and adaptors of the Ced-4/APAF-1 type. Mammals, by comparison with Caenorhabditis and Drosophila, exhibit highly complex extrinsic and intrinsic pathways for apoptosis induction. However, recent analyses of whole genome sequences from cnidarians (e.g. Hydra) suggest that the caspase and Bcl-2 families were already highly complex in cnidarians and that Caenorhabditis and Drosophila lost many of the genes involved in apoptosis.

Interactions and regulation (reference wiring, genes placed by orthology):
* Key: -> activation, -| inhibition, => induced expression, =| repressed expression, --- binding, -+- dissociation, ..> indirect effect, -/- lost interaction, ... state change.
* TNFRSF1A -> FADD
* FADD -> CASP8
* CASP8 -> CASP7
* BID group (BID, BCL2L11, PMAIP1, BBC3) -| BCL2/BCL2L1/102271380 [BCL2L1]
* BCL2/BCL2L1/102271380 [BCL2L1] -| BAX; BAK1
* DIABLO -| BIRC3 group (BIRC3, BIRC2, XIAP, BIRC5)
* BIRC3 group -| CASP9; CASP7; CASP3
* CASP9 -> CASP7; CASP3
* HTRA2 -| BIRC3 group
* SEPTIN4 -| BIRC3 group
* CYCS group (CYCS, 102276866 [CYC], 102277261 [CYC], 102283393 [CYC], 106700494 [CYC]) -> APAF1
* APAF1 -> CASP9
* MAPK9/MAPK10/MAPK8 -> APAF1 (indirect effect)
* BIRC7 -| CASP7
* NGFR -> FADD
* BCL2L1/102271380 [BCL2L1] -| BAK1

Genes:
* APAF1 (102285660): apoptotic protease-activating factor 1 isoform X1 [K02084]
* BAX (102279740): apoptosis regulator BAX isoform X1 [K02159]
* BCL2 (102268592): apoptosis regulator Bcl-2 isoform X1 [K02161]
* CASP3 (102287348): caspase-3 [K02187; EC 3.4.22.56]
* FADD (102271962): FAS-associated death domain protein [K02373]
* BOK (102274784): Bcl-2-related ovarian killer protein [K02561]
* NGFR (102269800): tumor necrosis factor receptor superfamily member 16 [K02583]
* TNFRSF1A (102285873): tumor necrosis factor receptor superfamily member 1A [K03158]
* CASP7 (102271384): caspase-7 [K04397; EC 3.4.22.60]
* CASP8 (102272602): caspase-8 [K04398; EC 3.4.22.61]
* CASP9 (102268660): caspase-9 isoform X1 [K04399; EC 3.4.22.62]
* MAPK9 (102266960): mitogen-activated protein kinase 9 isoform X1 [K04440; EC 2.7.11.24]
* MAPK10 (102272421): mitogen-activated protein kinase 10 [K04440; EC 2.7.11.24]
* MAPK8 (102277976): mitogen-activated protein kinase 8 isoform X1 [K04440; EC 2.7.11.24]
* 102271380: bcl-2-like protein 1 [K04570]
* BCL2L1 (102277355): bcl-2-like protein 1 [K04570]
* XIAP (102275096): E3 ubiquitin-protein ligase XIAP [K04725; EC 2.3.2.27]
* BID (102279560): BH3-interacting domain death agonist isoform X1 [K04726]
* BECN2 (102266952): beclin 2 [K08334]
* BECN1 (102274484): beclin 1 [K08334]
* HTRA2 (102273081): serine protease HTRA2, mitochondrial [K08669; EC 3.4.21.108]
* BIRC5 (102275014): baculoviral IAP repeat-containing protein 5 [K08731]
* 102276866: cytochrome c [K08738]
* 102277261: cytochrome c [K08738]
* CYCS (102277620): cytochrome c [K08738]
* 102283393: cytochrome c [K08738]
* 106700494: cytochrome c [K08738]
* PMAIP1 (102285398): phorbol-12-myristate-13-acetate-induced protein 1 [K10131]
* BBC3 (102284902): bcl-2-binding component 3 isoform X1 [K10132]
* DIABLO (102272318): diablo IAP-binding mitochondrial protein [K10522]
* BIRC6 (102268689): baculoviral IAP repeat containing 6 [K10586; EC 2.3.2.23]
* BAK1 (102266544): bcl-2 homologous antagonist/killer [K14021]
* BIRC3 (102269806): baculoviral IAP repeat-containing protein 3 [K16060]
* BIRC2 (102286771): baculoviral IAP repeat-containing protein 2 isoform X1 [K16060]
* BIRC7 (102270566): baculoviral IAP repeat-containing protein 7 [K16061]
* BCL2L11 (102276156): LOW QUALITY PROTEIN: bcl-2-like protein 11 [K16341]
* SEPTIN4 (102287626): septin-4 isoform X2 [K16943]
